Cell cycle organisation > mitosis and meiosis > meiotic recombination > meiotic double strand break processing > MRE11-RAD50-NBS1 (MRN) complex > component NBS1
Salvia bowleyana, MapMan bin assignment (PLAZA 5.0)

Identifier: 13.3.5.3.1.3
Parent bin: Cell cycle organisation > mitosis and meiosis > meiotic recombination > meiotic double strand break processing > MRE11-RAD50-NBS1 (MRN) complex

Genes assigned to this bin (1):
- SalBow5G2177
